Organism: Desulforamulus hydrothermalis Lam5 = DSM 18033. Proteins placed by automatic annotation (unreviewed entries).

Sub-pathway: phenylpyruvate from prephenate
Step 1 of 1: prephenate dehydratase (EC 4.2.1.51). Genes: DESHY_60075 (K8EB97)
  prephenate + H(+) = 3-phenylpyruvate + CO2 + H2O [RHEA:21648]

Pathway: L-phenylalanine biosynthesis (amino-acid biosynthesis) in Desulforamulus hydrothermalis Lam5 = DSM 18033.
